Organism: Mongoliibacter ruber. Proteins placed by automatic annotation (unreviewed entries).

Sub-pathway: L-lysine from L-alpha-aminoadipate (fungal route)
Step 3 of 3: saccharopine dehydrogenase (NAD(+), L-lysine-forming) (EC 1.5.1.7). Genes: CLW00_102185 (A0A2T0WSN8)
  L-saccharopine + NAD(+) + H2O = L-lysine + 2-oxoglutarate + NADH + H(+) [RHEA:12440]

Pathway: L-lysine biosynthesis via AAA pathway (amino-acid biosynthesis) in Mongoliibacter ruber.
